Biosynthesis of various antibiotics - Streptomyces longhuiensis
KEGG pathway slon00998
Organism: Streptomyces longhuiensis (Prokaryotes > Bacteria > Actinomycetota > Streptomyces)
Projected from a reference pathway through KEGG orthologs, so not all of it need apply to this organism.
Class: Metabolism > Biosynthesis of other secondary metabolites

Reactions:
  Anthraniloyl-CoA => 2-Methylquinolin-4-ol. Anthraniloyl-CoA + 2 Malonyl-CoA <=> 2-Methylquinolin-4-ol + 3 CO2 + 3 CoA (R12049, EC 2.3.1.-). Catalysed by acyl carrier protein: LGI35_15990.
  L-Aspartate => (2S)-2-Nitrobutanedioate. L-Aspartate + 3 NADPH + 3 H+ + 3 Oxygen <=> (2S)-2-Nitrobutanedioate + 3 NADP+ + 4 H2O (R12907, EC 1.14.13.248). Catalysed by L-aspartate N-monooxygenase (nitrosuccinate-forming): LGI35_15730.
  1-Deoxypentalenate => Pentalenate. 1-Deoxypentalenate + Reduced ferredoxin + Oxygen <=> Pentalenate + Oxidized ferredoxin + H2O (R10158, EC 1.14.15.11). Catalysed by pentalenic acid synthase: LGI35_39285.
